MapMan bin: Lipid metabolism > sphingolipid biosynthesis > ceramide synthase (LOH)
Species: Hordeum vulgare
Database: MapMan bin assignment (PLAZA 5.0)
Identifier: 5.4.6
Parent bin: Lipid metabolism > sphingolipid biosynthesis

Genes assigned to this bin (7):
Horvu_MOREX_4H01G338100, Horvu_MOREX_5H01G321500, Horvu_MOREX_5H01G324600, Horvu_MOREX_5H01G324900, Horvu_MOREX_5H01G325000, Horvu_MOREX_5H01G334900, Horvu_MOREX_6H01G446800
